A KEGG organism pathway
Organism: Lacinutrix sp. Bg11-31 (Prokaryotes > Bacteria > Bacteroidota > Lacinutrix)
The steps and any description are KEGG's general ones. This genome's genes are matched to them by orthology.

Reaction sequence 1
Step 1: 3-Phospho-D-glycerate => 3-Phosphonooxypyruvate. 3-Phospho-D-glycerate + NAD+ <=> 3-Phosphonooxypyruvate + NADH + H+ (R01513, EC 1.1.1.95). Catalysed by D-3-phosphoglycerate dehydrogenase / 2-oxoglutarate reductase: CW733_03900, CW733_11365.
Step 2: 3-Phosphonooxypyruvate => O-Phospho-L-serine. O-Phospho-L-serine + 2-Oxoglutarate <=> 3-Phosphonooxypyruvate + L-Glutamate (R04173, EC 2.6.1.52). Catalysed by phosphoserine aminotransferase: CW733_03905.
Step 3: O-Phospho-L-serine => L-Serine. O-Phospho-L-serine + H2O <=> L-Serine + Orthophosphate (R00582, EC 3.1.3.3). Catalysed by phosphoserine phosphatase: serB (CW733_05100).

Reaction sequence 2 (genes listed for only part of it)
Step 1: Glycine => L-Serine. 5,10-Methylenetetrahydrofolate + Glycine + H2O <=> Tetrahydrofolate + L-Serine (R00945, EC 2.1.2.1). Catalysed by glycine hydroxymethyltransferase: glyA (CW733_06920).
Step 2: L-Serine => Hydroxypyruvate. L-Serine + Glyoxylate <=> Hydroxypyruvate + Glycine (R00588, EC 2.6.1.45). Catalysed by alanine-glyoxylate transaminase / serine-glyoxylate transaminase / serine-pyruvate transaminase: CW733_14215.
Step 3: Hydroxypyruvate => D-Glycerate. Reaction R01388. No gene is listed for this step.
Step 4: D-Glycerate => 2-Phospho-D-glycerate. Reaction R08572. No gene is listed for this step.
Step 5: 2-Phospho-D-glycerate <=> Phosphoenolpyruvate. 2-Phospho-D-glycerate <=> Phosphoenolpyruvate + H2O (R00658, EC 4.2.1.11). Catalysed by enolase 1/2/3: CW733_09255.
Step 6: Phosphoenolpyruvate => Oxaloacetate. Orthophosphate + Oxaloacetate <=> H2O + Phosphoenolpyruvate + CO2 (R00345, EC 4.1.1.31). Catalysed by phosphoenolpyruvate carboxylase: CW733_10135.
Step 7: Oxaloacetate => (S)-Malate. (S)-Malate + NAD+ <=> Oxaloacetate + NADH + H+ (R00342, EC 1.1.1.37). Catalysed by malate dehydrogenase: mdh (CW733_09120).
Step 8: (S)-Malate => L-Malyl-CoA. Reaction R01256. No gene is listed for this step.
Step 9: L-Malyl-CoA => Glyoxylate. Reaction R00473. No gene is listed for this step.
Step 10: Glyoxylate => Glycine. Reaction R00588 (CW733_14215), as in step 2 of reaction sequence 2.

Reaction sequence 3 (genes listed for only part of it)
Step 1: Formaldehyde => Glycerone. Reaction R01440. No gene is listed for this step.
Step 2: Glycerone => Glycerone phosphate. Reaction R01011. No gene is listed for this step.
Step 3: Glycerone phosphate <=> D-Fructose 1,6-bisphosphate. D-Fructose 1,6-bisphosphate <=> Glycerone phosphate + D-Glyceraldehyde 3-phosphate (R01068, EC 4.1.2.13). Catalysed by fructose-bisphosphate aldolase, class II: CW733_09785.
Step 4: D-Fructose 1,6-bisphosphate => D-Fructose 6-phosphate. D-Fructose 1,6-bisphosphate + H2O <=> D-Fructose 6-phosphate + Orthophosphate (R00762, EC 3.1.3.11). Catalysed by fructose-1,6-bisphosphatase I: CW733_11415.

Further reactions
  Acetate <=> Acetyl-CoA. ATP + Acetate + CoA <=> AMP + Diphosphate + Acetyl-CoA (R00235, EC 6.2.1.1). Catalysed by acetyl-CoA synthetase: acs (CW733_06155).
  (2R)-3-Sulfolactate => 3-Sulfopyruvate. (2R)-3-Sulfolactate + NAD+ <=> 3-Sulfopyruvate + NADH + H+ (R07136, EC 1.1.1.37). Catalysed by malate dehydrogenase: mdh.
  D-Fructose 6-phosphate => D-Fructose 1,6-bisphosphate. ATP + D-Fructose 6-phosphate <=> ADP + D-Fructose 1,6-bisphosphate (R00756, EC 2.7.1.11). Catalysed by 6-phosphofructokinase 1: pfkA (CW733_05160).
  L-Serine => 5,10-Methylenetetrahydromethanopterin. L-Serine + 5,6,7,8-Tetrahydromethanopterin <=> 5,10-Methylenetetrahydromethanopterin + Glycine + H2O (R09099, EC 2.1.2.1). Catalysed by glycine hydroxymethyltransferase: glyA.
  2-Phospho-D-glycerate <=> 3-Phospho-D-glycerate (R01518, EC 5.4.2.12). Catalysed by 2,3-bisphosphoglycerate-independent phosphoglycerate mutase: CW733_15625.
  Pyruvate => Phosphoenolpyruvate. ATP + Pyruvate + H2O <=> AMP + Phosphoenolpyruvate + Orthophosphate (R00199, EC 2.7.9.2). Catalysed by pyruvate, water dikinase: CW733_04225.

Name of this pathway: Methane metabolism - Lacinutrix sp. Bg11-31
KEGG pathway laci00680
Class: Metabolism > Energy metabolism

Modules complete in this genome
  Serine biosynthesis, glycerate-3P => serine (M00020)
